Selenocysteinyl-tRNA(Sec) biosynthesis in Inhella crocodyli

Class: Aminoacyl-tRNA biosynthesis. Proteins placed by automatic annotation (unreviewed entries).

Sub-pathway: L-seryl-tRNA(Sec) from L-serine and tRNA(Sec)
Step 1 of 1: serine--tRNA ligase (EC 6.1.1.11). Genes: serS (EOD73_04550, A0A437LS82)
  tRNA(Sec) + L-serine + ATP = L-seryl-tRNA(Sec) + AMP + diphosphate + H(+) [RHEA:42580]
  tRNA(Ser) + L-serine + ATP = L-seryl-tRNA(Ser) + AMP + diphosphate + H(+) [RHEA:12292]
